Organism: Homo sapiens

Components:
1. NCBP1 (Nuclear cap-binding protein subunit 1, UniProt Q09161)
2. TRA2A (Transformer-2 protein homolog alpha, UniProt Q13595)
3. LIN28B (Protein lin-28 homolog B, UniProt Q6ZN17)
4. SRSF8 (Serine/arginine-rich splicing factor 8, UniProt Q9BRL6)
5. LUC7L2 (Putative RNA-binding protein Luc7-like 2, UniProt Q9Y383)

hu.MAP: huMAP3_07910.1
Evidence: machine learning method evidence used in automatic assertion (ECO:0008004)

Complex: Predicted complex LIN28B-LUC7L2-NCBP1-SRSF8 and others
Complex Portal accession: CPX-17488